TRNA-queuosine biosynthesis in Borrelia duttonii Ly

Class: tRNA modification. Proteins placed by automatic annotation (unreviewed entries).

Member: S-adenosylmethionine:tRNA ribosyltransferase-isomerase (EC 2.4.99.17). Genes: queA (BDU_27, B5RLM9)
  7-aminomethyl-7-carbaguanosine(34) in tRNA + S-adenosyl-L-methionine = epoxyqueuosine(34) in tRNA + adenine + L-methionine + 2 H(+) [RHEA:32155]
